Protein modification > glycosylation > N-linked glycosylation > dolichol-phosphate-linked oligosaccharide precursor assembly > flippase (RFT1)
Helianthus annuus, MapMan bin assignment (PLAZA 5.0)

Identifier: 18.1.1.4.12
Parent bin: Protein modification > glycosylation > N-linked glycosylation > dolichol-phosphate-linked oligosaccharide precursor assembly

Genes assigned to this bin (1):
- HanXRQChr05g0142551
